MapMan bin: Protein modification > targeting peptide maturation > endomembrane system
Species: Setaria italica
Database: MapMan bin assignment (PLAZA 5.0)
Identifier: 18.11.1
Parent bin: Protein modification > targeting peptide maturation
Child terms with annotated genes: Protein modification > targeting peptide maturation > endomembrane system > SPC endoplasmic signal peptidase complex (8); Protein modification > targeting peptide maturation > endomembrane system > site-1 protease (S1P) (1); Protein modification > targeting peptide maturation > endomembrane system > site-2 protease (S2P) (1); Protein modification > targeting peptide maturation > endomembrane system > signal peptidase (SPP) (6); Protein modification > targeting peptide maturation > endomembrane system > gamma secretase complex (4)

Protein modification > targeting peptide maturation > endomembrane system > SPC endoplasmic signal peptidase complex (8):
Seita.1G375600 Seita.2G178700 Seita.2G303500 Seita.3G262500 Seita.3G300800 Seita.5G089200 Seita.7G113200 Seita.7G290400

Protein modification > targeting peptide maturation > endomembrane system > site-1 protease (S1P) (1):
Seita.4G061900

Protein modification > targeting peptide maturation > endomembrane system > site-2 protease (S2P) (1):
Seita.5G247800

Protein modification > targeting peptide maturation > endomembrane system > signal peptidase (SPP) (6):
Seita.1G113100 Seita.1G372200 Seita.4G291600 Seita.5G425900 Seita.6G249400 Seita.8G114600

Protein modification > targeting peptide maturation > endomembrane system > gamma secretase complex (4):
Seita.1G121000 Seita.5G041900 Seita.5G460800 Seita.9G172600
